Organism: Camelus ferus. Proteins placed by automatic annotation (unreviewed entries).

Sub-pathway: (S)-3-hydroxy-3-methylglutaryl-CoA from 3-isovaleryl-CoA
Step 1 of 3: isovaleryl-CoA dehydrogenase (EC 1.3.8.4); short-chain acyl-CoA dehydrogenase (EC 1.3.8.1). Genes: IVD (A0A8B7K6U5)
  3-methylbutanoyl-CoA + oxidized [electron-transfer flavoprotein] + H(+) = 3-methylbut-2-enoyl-CoA + reduced [electron-transfer flavoprotein] [RHEA:12276]
  butanoyl-CoA + oxidized [electron-transfer flavoprotein] + H(+) = (2E)-butenoyl-CoA + reduced [electron-transfer flavoprotein] [RHEA:24004]
  hexanoyl-CoA + oxidized [electron-transfer flavoprotein] + H(+) = (2E)-hexenoyl-CoA + reduced [electron-transfer flavoprotein] [RHEA:43464]
  pentanoyl-CoA + oxidized [electron-transfer flavoprotein] + H(+) = (2E)-pentenoyl-CoA + reduced [electron-transfer flavoprotein] [RHEA:43456]
Step 2 of 3: methylcrotonoyl-CoA carboxylase (EC 6.4.1.4). Genes: MCCC2 (A0A8B6YH23)
  3-methylbut-2-enoyl-CoA + hydrogencarbonate + ATP = 3-methyl-(2E)-glutaconyl-CoA + ADP + phosphate + H(+) [RHEA:13589]

Pathway: L-leucine degradation (amino-acid degradation) in Camelus ferus.
